C5-Branched dibasic acid metabolism - Sulfitobacter sp. SK012
KEGG pathway sulz00660
Organism: Sulfitobacter sp. SK012 (Prokaryotes > Bacteria > Alphaproteobacteria > Sulfitobacter)
Projected from a reference pathway through KEGG orthologs, so not all of it need apply to this organism.
Class: Metabolism > Carbohydrate metabolism

## Isoleucine biosynthesis, pyruvate => 2-oxobutanoate (module M00535, partly present)
Step 1: Pyruvate => (R)-2-Methylmalate. Reaction R07399. No gene is listed for this step.
Step 2: (R)-2-Methylmalate <=> 2-Methylmaleate. (R)-2-Methylmalate <=> 2-Methylmaleate + H2O (R03896, EC 4.2.1.35). Catalysed by 3-isopropylmalate/(R)-2-methylmalate dehydratase large subunit: leuC (C1J03_23605), leuC (C1J03_21715); 3-isopropylmalate/(R)-2-methylmalate dehydratase small subunit: leuD (C1J03_23610), leuD (C1J03_21735).
Step 3: 2-Methylmaleate <=> D-erythro-3-Methylmalate. 2-Methylmaleate + H2O <=> D-erythro-3-Methylmalate (R03898, EC 4.2.1.35). Catalysed by 3-isopropylmalate/(R)-2-methylmalate dehydratase large subunit: leuC; 3-isopropylmalate/(R)-2-methylmalate dehydratase small subunit: leuD.
Step 4: D-erythro-3-Methylmalate <=> 2-Oxobutanoate. 2-Oxobutanoate + CO2 + NADH + H+ <=> D-erythro-3-Methylmalate + NAD+ (R00994, EC 1.1.1.85). Catalysed by 3-isopropylmalate dehydrogenase: C1J03_17540, leuB (C1J03_21750).

## Further reactions
* Pyruvate => Parapyruvate. Parapyruvate <=> 2 Pyruvate (R00008, EC 4.1.3.17). Catalysed by 4-hydroxy-4-methyl-2-oxoglutarate aldolase: C1J03_22535.
* Pyruvate => (S)-2-Acetolactate. (S)-2-Acetolactate + CO2 <=> 2 Pyruvate (R00226, EC 2.2.1.6). Catalysed by acetolactate synthase I/II/III large subunit: C1J03_13290, C1J03_18380, C1J03_13060, C1J03_25125; acetolactate synthase I/III small subunit: C1J03_13295.
* Propanoyl-CoA + Glyoxylate <=> L-erythro-3-Methylmalyl-CoA (R00934, EC 4.1.3.24). Catalysed by malyl-CoA/(S)-citramalyl-CoA lyase: C1J03_02230.
* L-erythro-3-Methylmalyl-CoA <=> 2-Methylfumaryl-CoA. L-erythro-3-Methylmalyl-CoA <=> 2-Methylfumaryl-CoA + H2O (R05076, EC 4.2.1.148). Catalysed by 2-methylfumaryl-CoA hydratase: C1J03_18205.
* Itaconate <=> Itaconyl-CoA. ATP + Itaconate + CoA <=> ADP + Orthophosphate + Itaconyl-CoA (R02404, EC 6.2.1.5). Catalysed by succinyl-CoA synthetase alpha subunit: C1J03_18230; succinyl-CoA synthetase beta subunit: C1J03_18215.
* (3S)-Citramalyl-CoA <=> Pyruvate. (3S)-Citramalyl-CoA <=> Acetyl-CoA + Pyruvate (R00237, EC 4.1.3.25). Catalysed by malyl-CoA/(S)-citramalyl-CoA lyase: C1J03_02230.
